IMP biosynthesis via de novo pathway in Glarea lozoyensis ATCC 20868

Class: Purine metabolism. Proteins placed by automatic annotation (unreviewed entries).

Sub-pathway: 5-amino-1-(5-phospho-D-ribosyl)imidazole from N(2)-formyl-N(1)-(5-phospho-D-ribosyl)glycinamide
Step 1 of 2: phosphoribosylformylglycinamidine synthase (EC 6.3.5.3). Genes: GLAREA_11449 (S3DE01)
  N(2)-formyl-N(1)-(5-phospho-beta-D-ribosyl)glycinamide + L-glutamine + ATP + H2O = 2-formamido-N(1)-(5-O-phospho-beta-D-ribosyl)acetamidine + L-glutamate + ADP + phosphate + H(+) [RHEA:17129]
Step 2 of 2: phosphoribosylformylglycinamidine cyclo-ligase (EC 6.3.3.1); phosphoribosylamine--glycine ligase (EC 6.3.4.13). Genes: GLAREA_07080 (S3D6E4)
  2-formamido-N(1)-(5-O-phospho-beta-D-ribosyl)acetamidine + ATP = 5-amino-1-(5-phospho-beta-D-ribosyl)imidazole + ADP + phosphate + H(+) [RHEA:23032]
  5-phospho-beta-D-ribosylamine + glycine + ATP = N(1)-(5-phospho-beta-D-ribosyl)glycinamide + ADP + phosphate + H(+) [RHEA:17453]

Sub-pathway: 5-amino-1-(5-phospho-D-ribosyl)imidazole-4-carboxylate from 5-amino-1-(5-phospho-D-ribosyl)imidazole (carboxylase route)
Step 1 of 1: phosphoribosylaminoimidazole carboxylase (EC 4.1.1.21). Genes: GLAREA_02172 (S3CKJ4)
  5-amino-1-(5-phospho-D-ribosyl)imidazole-4-carboxylate + H(+) = 5-amino-1-(5-phospho-beta-D-ribosyl)imidazole + CO2 [RHEA:10792]

Sub-pathway: 5-amino-1-(5-phospho-D-ribosyl)imidazole-4-carboxamide from 5-amino-1-(5-phospho-D-ribosyl)imidazole-4-carboxylate
Step 2 of 2: adenylosuccinate lyase (EC 4.3.2.2). Genes: GLAREA_01322 (S3CHT1)
  (2S)-2-[5-amino-1-(5-phospho-beta-D-ribosyl)imidazole-4-carboxamido]succinate = 5-amino-1-(5-phospho-beta-D-ribosyl)imidazole-4-carboxamide + fumarate [RHEA:23920]
  N(6)-(1,2-dicarboxyethyl)-AMP = fumarate + AMP [RHEA:16853]

Sub-pathway: IMP from 5-formamido-1-(5-phospho-D-ribosyl)imidazole-4-carboxamide
Step 1 of 1: IMP cyclohydrolase (EC 3.5.4.10); phosphoribosylaminoimidazolecarboxamide formyltransferase (EC 2.1.2.3). Genes: GLAREA_00394 (S3CWC7)
  IMP + H2O = 5-formamido-1-(5-phospho-D-ribosyl)imidazole-4-carboxamide [RHEA:18445]
  (6R)-10-formyltetrahydrofolate + 5-amino-1-(5-phospho-beta-D-ribosyl)imidazole-4-carboxamide = 5-formamido-1-(5-phospho-D-ribosyl)imidazole-4-carboxamide + (6S)-5,6,7,8-tetrahydrofolate [RHEA:22192]

Not placed at a step:
Other members. Genes: GLAREA_02592 (S3CNC1), GLAREA_12011 (S3D488)
